Phospholipid metabolism in Psilopogon haemacephalus

Class: Lipid metabolism. Proteins placed by automatic annotation (unreviewed entries).

Member: phosphatidate phosphatase (EC 3.1.3.4); diacylglycerol diphosphate phosphatase (EC 3.6.1.75); 2-lysophosphatidate phosphatase (EC 3.1.3.106). Genes: Plpp1 (PSIHAE_R12742, A0A7K9C8H7)
  a 1,2-diacyl-sn-glycero-3-phosphate + H2O = a 1,2-diacyl-sn-glycerol + phosphate [RHEA:27429]
  sphing-4-enine 1-phosphate + H2O = sphing-4-enine + phosphate [RHEA:27518]
  an N-acylsphing-4-enine 1-phosphate + H2O = an N-acylsphing-4-enine + phosphate [RHEA:33743]
  (9Z)-octadecenoyl-sn-glycero-3-phosphate + H2O = (9Z-octadecenoyl)-glycerol + phosphate [RHEA:50884]
  N-(octanoyl)-sphing-4-enine-1-phosphate + H2O = N-octanoylsphing-4-enine + phosphate [RHEA:62040]
  N-(9Z-octadecenoyl)-ethanolamine phosphate + H2O = N-(9Z-octadecenoyl) ethanolamine + phosphate [RHEA:62160]
  1,2-dihexadecanoyl-sn-glycero-3-phosphate + H2O = 1,2-dihexadecanoyl-sn-glycerol + phosphate [RHEA:43236]
  1,2-di-(9Z-octadecenoyl)-sn-glycero-3-phosphate + H2O = 1,2-di-(9Z-octadecenoyl)-sn-glycerol + phosphate [RHEA:43244]
  a monoacyl-sn-glycero-3-phosphate + H2O = a monoacylglycerol + phosphate [RHEA:46736]
  a 1,2-diacyl-sn-glycerol 3-diphosphate + H2O = a 1,2-diacyl-sn-glycero-3-phosphate + phosphate + H(+) [RHEA:27449]
  1-(9Z-octadecenoyl)-sn-glycero-3-phosphate + H2O = 1-(9Z-octadecenoyl)-sn-glycerol + phosphate [RHEA:39835]
  1-hexadecanoyl-2-(9Z-octadecenoyl)-sn-glycero-3-phosphate + H2O = 1-hexadecanoyl-2-(9Z-octadecenoyl)-sn-glycerol + phosphate [RHEA:41255]
  a 1-acyl-sn-glycero-3-phosphate + H2O = a 1-acyl-sn-glycerol + phosphate [RHEA:33155]
Other members. Genes: Plpp5 (PSIHAE_R08653, A0A7K9BRY8), Plpp4 (PSIHAE_R01094, A0A7K9BYH0), Lpcat1 (PSIHAE_R14013, A0A7K9CCG7)
